Organism: Rattus norvegicus (translated from human by orthology)
Evidence: text mining, prediction, high-throughput screens or automatic expansion of pathway diagrams; not curated as such by hand

Text-mined or predicted regulation:
1. Esr1 regulates transcription of [this gene product] [HTRIdb, PAZAR, DoRothEA confidence D; PMID 18414489]
2. Transcription factors without a cited paper, each regulates transcription of [this gene product]: Ep300 [ENCODE-distal]; Fos, Gata2, Tfap2c, Zfp263 [PAZAR, DoRothEA confidence D]

Target: Fxyd5
Identifier: A0A8I6A4C9